Organism: Arabidopsis thaliana Ler
Source: LerCyc enzyme list, placed on PMN pathways by enzyme name (computationally predicted pathway/genome database)

Reaction steps:
1. aldehydo-D-galacturonate <=> D-galactopyranuronate (spontaneous)
2. D-galactopyranuronate + ATP => H+ + α-D-galacturonate 1-phosphate + ADP (EC 2.7.1.44)
   enzyme: D-galacturonokinase, encoded by GENE-AXX17_AT3G10550
3. H+ + α-D-galacturonate 1-phosphate + UTP => UDP-α-D-galacturonate + diphosphate
   no enzyme is linked to this step in the database

Genes (1): GENE-AXX17_AT3G10550

Pathway name: UDP-α-D-galacturonate biosynthesis II (from D-galacturonate)

Identifier: PWY-4
Synonyms: UDP-D-galacturonate biosynthesis (salvage pathway)
Pathway class: UDP-sugar Biosynthesis
Linked pathways: UDP-α-D-galacturonate -> homogalacturonan biosynthesis
Evidence in the reference record: experimental
References: PMID 14479162, 13752745, 14479161

Summary (from the reference record of this pathway):
General Information: Galacturonate (GalA) is a major sugar residue of plant pectic polysaccharides and a minor component of some plant arabinogalactan proteins (Darvill et al., 1980; Yates et al., 1996). GalA is also found in various cell-surface polysaccharides of different Gram negative bacteria (for review see [PMID 15563616]). The existence of GalA is not restricted to Gram-negative bacteria being present in the capsular polysaccharide of the Gram-positive human pathogen type-I Streptococcus pneumoniae, as well as in certain polysaccharides of the Cyanobacterium spp.. The synthesis of GalA-containing polymers requires UDP-α-D-galacturonate (UDP-GalA). The formation of UDP-D-GalA occurs via two routes: a) a salvage pathway leading to the formation of UDP-D-GalA from free galacturonate (this pathway), and b) a de novo synthesis route involving the epimerisation of UDP-D-glucuronate by a UDP-D-glucuronate 4-epimerase (UDP-α-D-galacturonate biosynthesis I (from UDP-D-glucuronate)). In plants, the primary role of the sugar salvage pathways is presumed to be in the recycling of sugars derived from the turnover of macromolecules such as polysaccharides, galactolipids and proteoglycans, which have sugar components. Key Notes on the Enzymes: The galacturonokinase and UDP-D-galacturonate pyrophosphorylase activities characterizing this pathway have been found in plants from extracts of Phaseolus aureus; unfortunately, further enzymatic characterization is not available at this time.
